A KEGG organism pathway
Organism: Devosia oryziradicis (Prokaryotes > Bacteria > Alphaproteobacteria > Devosia)
Derived from the reference map by orthology, which does not show that the pathway is active here.

[Reaction sequence 1]
1) Acetyl-[acyl-carrier protein] + Malonyl-[acyl-carrier protein] => Acetoacetyl-[acp]. Acetyl-[acyl-carrier protein] + Malonyl-[acyl-carrier protein] <=> Acetoacetyl-[acp] + CO2 + Acyl-carrier protein (R04355, EC 2.3.1.179, 2.3.1.41). Catalysed by 3-oxoacyl-[acyl-carrier-protein] synthase I: fabB (JI749_02065); 3-oxoacyl-[acyl-carrier-protein] synthase II: fabF (JI749_09925), fabF (JI749_14135).
2) Acetoacetyl-[acp] <=> (3R)-3-Hydroxybutanoyl-[acyl-carrier protein]. (3R)-3-Hydroxybutanoyl-[acyl-carrier protein] + NADP+ <=> Acetoacetyl-[acp] + NADPH + H+ (R04533, EC 1.1.1.100). Catalysed by 3-oxoacyl-[acyl-carrier protein] reductase: JI749_03730, fabG (JI749_14145), JI749_15585.
3) (3R)-3-Hydroxybutanoyl-[acyl-carrier protein] <=> But-2-enoyl-[acyl-carrier protein]. (3R)-3-Hydroxybutanoyl-[acyl-carrier protein] <=> But-2-enoyl-[acyl-carrier protein] + H2O (R04428, EC 4.2.1.59). Catalysed by 3-hydroxyacyl-[acyl-carrier protein] dehydratase / trans-2-decenoyl-[acyl-carrier protein] isomerase: fabA (JI749_02070); 3-hydroxyacyl-[acyl-carrier-protein] dehydratase: fabZ (JI749_11175).
4) But-2-enoyl-[acyl-carrier protein] <=> Butyryl-[acp]. Butyryl-[acp] + NAD+ <=> But-2-enoyl-[acyl-carrier protein] + NADH + H+ (R04429, EC 1.3.1.9). Catalysed by enoyl-[acyl-carrier protein] reductase / trans-2-enoyl-CoA reductase (NAD+): JI749_16150.
5) Butyryl-[acp] + Malonyl-[acyl-carrier protein] => 3-Oxohexanoyl-[acp]. Butyryl-[acp] + Malonyl-[acyl-carrier protein] <=> 3-Oxohexanoyl-[acp] + CO2 + Acyl-carrier protein (R04952, EC 2.3.1.179, 2.3.1.41). Catalysed by 3-oxoacyl-[acyl-carrier-protein] synthase I: fabB; 3-oxoacyl-[acyl-carrier-protein] synthase II: fabF.
6) 3-Oxohexanoyl-[acp] <=> (3R)-3-Hydroxyhexanoyl-[acyl-carrier protein]. (3R)-3-Hydroxyhexanoyl-[acyl-carrier protein] + NADP+ <=> 3-Oxohexanoyl-[acp] + NADPH + H+ (R04953, EC 1.1.1.100). Catalysed by 3-oxoacyl-[acyl-carrier protein] reductase: JI749_03730, fabG, JI749_15585.
7) (3R)-3-Hydroxyhexanoyl-[acyl-carrier protein] <=> trans-Hex-2-enoyl-[acp]. (3R)-3-Hydroxyhexanoyl-[acyl-carrier protein] <=> trans-Hex-2-enoyl-[acp] + H2O (R04954, EC 4.2.1.59). Catalysed by 3-hydroxyacyl-[acyl-carrier protein] dehydratase / trans-2-decenoyl-[acyl-carrier protein] isomerase: fabA; 3-hydroxyacyl-[acyl-carrier-protein] dehydratase: fabZ.
8) trans-Hex-2-enoyl-[acp] <=> Hexanoyl-[acp]. Hexanoyl-[acp] + NAD+ <=> trans-Hex-2-enoyl-[acp] + NADH + H+ (R04955, EC 1.3.1.9). Catalysed by enoyl-[acyl-carrier protein] reductase / trans-2-enoyl-CoA reductase (NAD+): JI749_16150.
9) Hexanoyl-[acp] + Malonyl-[acyl-carrier protein] => 3-Oxooctanoyl-[acp]. Hexanoyl-[acp] + Malonyl-[acyl-carrier protein] <=> 3-Oxooctanoyl-[acp] + CO2 + Acyl-carrier protein (R04957, EC 2.3.1.179, 2.3.1.41). Catalysed by 3-oxoacyl-[acyl-carrier-protein] synthase I: fabB; 3-oxoacyl-[acyl-carrier-protein] synthase II: fabF.
10) 3-Oxooctanoyl-[acp] <=> (3R)-3-Hydroxyoctanoyl-[acyl-carrier protein]. (3R)-3-Hydroxyoctanoyl-[acyl-carrier protein] + NADP+ <=> 3-Oxooctanoyl-[acp] + NADPH + H+ (R04536, EC 1.1.1.100). Catalysed by 3-oxoacyl-[acyl-carrier protein] reductase: JI749_03730, fabG, JI749_15585.
11) (3R)-3-Hydroxyoctanoyl-[acyl-carrier protein] <=> trans-Oct-2-enoyl-[acp]. (3R)-3-Hydroxyoctanoyl-[acyl-carrier protein] <=> trans-Oct-2-enoyl-[acp] + H2O (R04537, EC 4.2.1.59). Catalysed by 3-hydroxyacyl-[acyl-carrier protein] dehydratase / trans-2-decenoyl-[acyl-carrier protein] isomerase: fabA; 3-hydroxyacyl-[acyl-carrier-protein] dehydratase: fabZ.
12) trans-Oct-2-enoyl-[acp] <=> Octanoyl-[acp]. Octanoyl-[acp] + NAD+ <=> trans-Oct-2-enoyl-[acp] + NADH + H+ (R04958, EC 1.3.1.9). Catalysed by enoyl-[acyl-carrier protein] reductase / trans-2-enoyl-CoA reductase (NAD+): JI749_16150.
13) Octanoyl-[acp] + Malonyl-[acyl-carrier protein] => 3-Oxodecanoyl-[acp]. Octanoyl-[acp] + Malonyl-[acyl-carrier protein] <=> 3-Oxodecanoyl-[acp] + CO2 + Acyl-carrier protein (R04960, EC 2.3.1.179, 2.3.1.41). Catalysed by 3-oxoacyl-[acyl-carrier-protein] synthase I: fabB; 3-oxoacyl-[acyl-carrier-protein] synthase II: fabF.
14) 3-Oxodecanoyl-[acp] <=> (3R)-3-Hydroxydecanoyl-[acyl-carrier protein]. (3R)-3-Hydroxydecanoyl-[acyl-carrier protein] + NADP+ <=> 3-Oxodecanoyl-[acp] + NADPH (R04534, EC 1.1.1.100). Catalysed by 3-oxoacyl-[acyl-carrier protein] reductase: JI749_03730, fabG, JI749_15585.
15) (3R)-3-Hydroxydecanoyl-[acyl-carrier protein] <=> trans-Dec-2-enoyl-[acp]. (3R)-3-Hydroxydecanoyl-[acyl-carrier protein] <=> trans-Dec-2-enoyl-[acp] + H2O (R04535, EC 4.2.1.59). Catalysed by 3-hydroxyacyl-[acyl-carrier protein] dehydratase / trans-2-decenoyl-[acyl-carrier protein] isomerase: fabA; 3-hydroxyacyl-[acyl-carrier-protein] dehydratase: fabZ.
16) trans-Dec-2-enoyl-[acp] <=> Decanoyl-[acp]. Decanoyl-[acp] + NAD+ <=> trans-Dec-2-enoyl-[acp] + NADH + H+ (R04961, EC 1.3.1.9). Catalysed by enoyl-[acyl-carrier protein] reductase / trans-2-enoyl-CoA reductase (NAD+): JI749_16150.
17) Decanoyl-[acp] + Malonyl-[acyl-carrier protein] => 3-Oxododecanoyl-[acp]. Decanoyl-[acp] + Malonyl-[acyl-carrier protein] <=> 3-Oxododecanoyl-[acp] + CO2 + Acyl-carrier protein (R04963, EC 2.3.1.179, 2.3.1.41). Catalysed by 3-oxoacyl-[acyl-carrier-protein] synthase I: fabB; 3-oxoacyl-[acyl-carrier-protein] synthase II: fabF.
18) 3-Oxododecanoyl-[acp] <=> (3R)-3-Hydroxydodecanoyl-[acyl-carrier protein]. (3R)-3-Hydroxydodecanoyl-[acyl-carrier protein] + NADP+ <=> 3-Oxododecanoyl-[acp] + NADPH + H+ (R04964, EC 1.1.1.100). Catalysed by 3-oxoacyl-[acyl-carrier protein] reductase: JI749_03730, fabG, JI749_15585.
19) (3R)-3-Hydroxydodecanoyl-[acyl-carrier protein] <=> trans-Dodec-2-enoyl-[acp]. (3R)-3-Hydroxydodecanoyl-[acyl-carrier protein] <=> trans-Dodec-2-enoyl-[acp] + H2O (R04965, EC 4.2.1.59). Catalysed by 3-hydroxyacyl-[acyl-carrier protein] dehydratase / trans-2-decenoyl-[acyl-carrier protein] isomerase: fabA; 3-hydroxyacyl-[acyl-carrier-protein] dehydratase: fabZ.
20) trans-Dodec-2-enoyl-[acp] <=> Dodecanoyl-[acyl-carrier protein]. Dodecanoyl-[acyl-carrier protein] + NAD+ <=> trans-Dodec-2-enoyl-[acp] + NADH + H+ (R04724, EC 1.3.1.9). Catalysed by enoyl-[acyl-carrier protein] reductase / trans-2-enoyl-CoA reductase (NAD+): JI749_16150.
21) Dodecanoyl-[acyl-carrier protein] + Malonyl-[acyl-carrier protein] => 3-Oxotetradecanoyl-[acp]. Dodecanoyl-[acyl-carrier protein] + Malonyl-[acyl-carrier protein] <=> 3-Oxotetradecanoyl-[acp] + CO2 + Acyl-carrier protein (R04726, EC 2.3.1.179, 2.3.1.41). Catalysed by 3-oxoacyl-[acyl-carrier-protein] synthase I: fabB; 3-oxoacyl-[acyl-carrier-protein] synthase II: fabF.
22) 3-Oxotetradecanoyl-[acp] <=> (3R)-3-Hydroxytetradecanoyl-[acyl-carrier protein]. (3R)-3-Hydroxytetradecanoyl-[acyl-carrier protein] + NADP+ <=> 3-Oxotetradecanoyl-[acp] + NADPH + H+ (R04566, EC 1.1.1.100). Catalysed by 3-oxoacyl-[acyl-carrier protein] reductase: JI749_03730, fabG, JI749_15585.
23) (3R)-3-Hydroxytetradecanoyl-[acyl-carrier protein] <=> trans-Tetradec-2-enoyl-[acp]. (3R)-3-Hydroxytetradecanoyl-[acyl-carrier protein] <=> trans-Tetradec-2-enoyl-[acp] + H2O (R04568, EC 4.2.1.59). Catalysed by 3-hydroxyacyl-[acyl-carrier protein] dehydratase / trans-2-decenoyl-[acyl-carrier protein] isomerase: fabA; 3-hydroxyacyl-[acyl-carrier-protein] dehydratase: fabZ.
24) trans-Tetradec-2-enoyl-[acp] <=> Tetradecanoyl-[acp]. Tetradecanoyl-[acp] + NAD+ <=> trans-Tetradec-2-enoyl-[acp] + NADH + H+ (R04966, EC 1.3.1.9). Catalysed by enoyl-[acyl-carrier protein] reductase / trans-2-enoyl-CoA reductase (NAD+): JI749_16150.
25) Tetradecanoyl-[acp] + Malonyl-[acyl-carrier protein] => 3-Oxohexadecanoyl-[acp]. Tetradecanoyl-[acp] + Malonyl-[acyl-carrier protein] <=> 3-Oxohexadecanoyl-[acp] + CO2 + Acyl-carrier protein (R04968, EC 2.3.1.179, 2.3.1.41). Catalysed by 3-oxoacyl-[acyl-carrier-protein] synthase I: fabB; 3-oxoacyl-[acyl-carrier-protein] synthase II: fabF.
26) 3-Oxohexadecanoyl-[acp] <=> (3R)-3-Hydroxypalmitoyl-[acyl-carrier protein]. (3R)-3-Hydroxypalmitoyl-[acyl-carrier protein] + NADP+ <=> 3-Oxohexadecanoyl-[acp] + NADPH + H+ (R04543, EC 1.1.1.100). Catalysed by 3-oxoacyl-[acyl-carrier protein] reductase: JI749_03730, fabG, JI749_15585.
27) (3R)-3-Hydroxypalmitoyl-[acyl-carrier protein] <=> trans-Hexadec-2-enoyl-[acp]. (3R)-3-Hydroxypalmitoyl-[acyl-carrier protein] <=> trans-Hexadec-2-enoyl-[acp] + H2O (R04544, EC 4.2.1.59). Catalysed by 3-hydroxyacyl-[acyl-carrier protein] dehydratase / trans-2-decenoyl-[acyl-carrier protein] isomerase: fabA; 3-hydroxyacyl-[acyl-carrier-protein] dehydratase: fabZ.
28) trans-Hexadec-2-enoyl-[acp] <=> Hexadecanoyl-[acp]. Hexadecanoyl-[acp] + NAD+ <=> trans-Hexadec-2-enoyl-[acp] + NADH + H+ (R04969, EC 1.3.1.9). Catalysed by enoyl-[acyl-carrier protein] reductase / trans-2-enoyl-CoA reductase (NAD+): JI749_16150.

[Reaction sequence 2 (genes listed for only part of it)]
1) Acetyl-CoA <=> Malonyl-CoA. ATP + Acetyl-CoA + HCO3- <=> ADP + Orthophosphate + Malonyl-CoA (R00742, EC 6.4.1.2). Catalysed by acetyl-CoA carboxylase, biotin carboxylase subunit: accC (JI749_12255); acetyl-CoA carboxylase carboxyl transferase subunit alpha: JI749_04600; acetyl-CoA carboxylase carboxyl transferase subunit beta: JI749_01715; acetyl-CoA carboxylase biotin carboxyl carrier protein: accB (JI749_12250).
2) Malonyl-CoA => Malonyl-[acyl-carrier protein]. Malonyl-CoA + Acyl-carrier protein <=> CoA + Malonyl-[acyl-carrier protein] (R01626, EC 2.3.1.39). Catalysed by [acyl-carrier-protein] S-malonyltransferase: fabD (JI749_14150).
3) From the substrate of step 1: Acetyl-CoA => Acetyl-[acyl-carrier protein]. Reaction R01624. No gene is listed for this step.
4) Acetyl-[acyl-carrier protein] + Malonyl-[acyl-carrier protein] => Acetoacetyl-[acp]. Reaction R04355 (fabB, fabF), as in step 1 of reaction sequence 1.
Alternative to steps 3-4: Acetyl-CoA + Malonyl-[acyl-carrier protein] => Acetoacetyl-[acp]. Acetyl-CoA + Malonyl-[acyl-carrier protein] <=> Acetoacetyl-[acp] + CoA + CO2 (R10707, EC 2.3.1.180). Catalysed by 3-oxoacyl-[acyl-carrier-protein] synthase III: JI749_13525.

[Further reactions]
Hexadecanoic acid => Palmitoyl-CoA. ATP + Hexadecanoic acid + CoA <=> AMP + Palmitoyl-CoA + Diphosphate (R01280, EC 6.2.1.3). Catalysed by long-chain-fatty-acid---CoA ligase: JI749_05425.
Acyl-[acyl-carrier protein] + Malonyl-[acyl-carrier protein] => 3-Oxoacyl-[acyl-carrier protein]. Acyl-[acyl-carrier protein] + Malonyl-[acyl-carrier protein] <=> 3-Oxoacyl-[acyl-carrier protein] + CO2 + Acyl-carrier protein (R02768, EC 2.3.1.179, 2.3.1.41). Catalysed by 3-oxoacyl-[acyl-carrier-protein] synthase I: fabB; 3-oxoacyl-[acyl-carrier-protein] synthase II: fabF.
3-Oxoacyl-[acyl-carrier protein] <=> (3R)-3-Hydroxyacyl-[acyl-carrier protein]. (3R)-3-Hydroxyacyl-[acyl-carrier protein] + NADP+ <=> 3-Oxoacyl-[acyl-carrier protein] + NADPH + H+ (R02767, EC 1.1.1.100). Catalysed by 3-oxoacyl-[acyl-carrier protein] reductase: JI749_03730, fabG, JI749_15585.
(3R)-3-Hydroxyacyl-[acyl-carrier protein] <=> trans-2,3-Dehydroacyl-[acyl-carrier protein]. (3R)-3-Hydroxyacyl-[acyl-carrier protein] <=> trans-2,3-Dehydroacyl-[acyl-carrier protein] + H2O (R10208, EC 4.2.1.59). Catalysed by 3-hydroxyacyl-[acyl-carrier protein] dehydratase / trans-2-decenoyl-[acyl-carrier protein] isomerase: fabA; 3-hydroxyacyl-[acyl-carrier-protein] dehydratase: fabZ.
trans-2,3-Dehydroacyl-[acyl-carrier protein] <=> Acyl-[acyl-carrier protein]. Acyl-[acyl-carrier protein] + NAD+ <=> trans-2,3-Dehydroacyl-[acyl-carrier protein] + NADH + H+ (R01403, EC 1.3.1.9). Catalysed by enoyl-[acyl-carrier protein] reductase / trans-2-enoyl-CoA reductase (NAD+): JI749_16150.
Hexadecanoyl-[acp] + Malonyl-[acyl-carrier protein] => 3-Oxostearoyl-[acp]. Hexadecanoyl-[acp] + Malonyl-[acyl-carrier protein] <=> 3-Oxostearoyl-[acp] + Acyl-carrier protein + CO2 (R07762, EC 2.3.1.179, 2.3.1.41). Catalysed by 3-oxoacyl-[acyl-carrier-protein] synthase I: fabB; 3-oxoacyl-[acyl-carrier-protein] synthase II: fabF.
3-Oxostearoyl-[acp] <=> (3R)-3-Hydroxyoctadecanoyl-[acyl-carrier protein]. 3-Oxostearoyl-[acp] + NADPH + H+ <=> (3R)-3-Hydroxyoctadecanoyl-[acyl-carrier protein] + NADP+ (R07763, EC 1.1.1.100). Catalysed by 3-oxoacyl-[acyl-carrier protein] reductase: JI749_03730, fabG, JI749_15585.
(3R)-3-Hydroxyoctadecanoyl-[acyl-carrier protein] <=> (2E)-Octadecenoyl-[acp]. (3R)-3-Hydroxyoctadecanoyl-[acyl-carrier protein] <=> (2E)-Octadecenoyl-[acp] + H2O (R07764, EC 2.3.1.-, 4.2.1.-). Catalysed by 3-hydroxyacyl-[acyl-carrier-protein] dehydratase: fabZ.
trans-Dec-2-enoyl-[acp] <=> cis-Dec-3-enoyl-[acp] (R07639, EC 5.3.3.14). Catalysed by 3-hydroxyacyl-[acyl-carrier protein] dehydratase / trans-2-decenoyl-[acyl-carrier protein] isomerase: fabA.
Long-chain fatty acid => Long-chain acyl-CoA. ATP + Long-chain fatty acid + CoA <=> AMP + Diphosphate + Long-chain acyl-CoA (R00390, EC 6.2.1.3). Catalysed by long-chain-fatty-acid---CoA ligase: JI749_05425.

[Other genes on the map]
JI749_14140: acyl carrier protein [K02078]

This pathway is Fatty acid biosynthesis - Devosia oryziradicis.
KEGG pathway doy00061
Class: Metabolism > Lipid metabolism

[Modules complete in this genome]
beta-Oxidation, acyl-CoA synthesis (M00086)
Fatty acid biosynthesis, initiation (M00082)
Fatty acid biosynthesis, elongation (M00083)
